putrescine degradation IV

Organism: Saccharum spontaneum
Source: WildsugarcaneCyc enzyme list, placed on PMN pathways by enzyme name (computationally predicted pathway/genome database)

Reaction steps:
1. dioxygen + H2O + putrescine => ammonium + hydrogen peroxide + 4-aminobutanal (EC 1.4.3.10; PUTRESCINE-OXIDASE-RXN)
   enzyme: putrescine oxidase, encoded by SSPON.02G0004720-1A
2. 4-aminobutanal <=> 1-pyrroline + H2O (EC 2.6.1.82; RXN-6423; spontaneous)
3. 4-aminobutanal + NAD+ + H2O => 4-aminobutanoate + NADH + 2 H+ (EC 1.2.1.19; AMINOBUTDEHYDROG-RXN)
   no enzyme is linked to this step in the database
   follows step 1

Genes (1): SSPON.02G0004720-1A

Identifier: PWY-2
Pathway class: Putrescine Degradation
Evidence in the reference record: experimental
References: PMID 9681017

Summary (from the reference record of this pathway):
General Backround Polyamines (the most common of which are putrescine, spermidine and spermine), a group of positively charged small molecules present in virtually in all living organisms, have been implicated in many biological processes, including binding to nucleic acids, stabilizing membranes, and stimulating several enzymes [PMID 3157043, 4873311, 1409623, 2185470]. Although polyamines are clearly necessary for optimal cell growth, a surplus of polyamines can cause inhibition of growth and protein synthesis [PMID 8223591], and thus a balance is desired between the production and breakdown of polyamines About This Pathway The unique feature of this pathway is the enzyme catalyzing the first step, a H2O2-generating copper-containing amine oxidase that acts upon putrescine.
